GDP-L-fucose biosynthesis via de novo pathway in Methylophaga sulfidovorans

Class: Nucleotide-sugar biosynthesis. Proteins placed by automatic annotation (unreviewed entries).

Sub-pathway: GDP-L-fucose from GDP-alpha-D-mannose
Step 2 of 2: GDP-L-fucose synthase (EC 1.1.1.271). Genes: fcl (SAMN04488079_108134, A0A1I3YMC4)
  GDP-beta-L-fucose + NADP(+) = GDP-4-dehydro-alpha-D-rhamnose + NADPH + H(+) [RHEA:18885]
